KEGG_DIHYDROPYRIMIDINASE
Populus trichocarpa, PlantGSEA

dihydropyrimidinase

Genes (1):
- Potri.009G067700
